Galactose metabolism in Buttiauxella izardii

Class: Carbohydrate metabolism. Proteins placed by automatic annotation (unreviewed entries).

Member: galactokinase (EC 2.7.1.6). Genes: galK (D6029_16145, A0A3A5JUU8)
  alpha-D-galactose + ATP = alpha-D-galactose 1-phosphate + ADP + H(+) [RHEA:13553]
Member: UDP-glucose--hexose-1-phosphate uridylyltransferase (EC 2.7.7.12). Genes: galT (D6029_16150, A0A3A5JZU3)
  alpha-D-galactose 1-phosphate + UDP-alpha-D-glucose = alpha-D-glucose 1-phosphate + UDP-alpha-D-galactose [RHEA:13989]
Member: UDP-glucose 4-epimerase (EC 5.1.3.2). Genes: galE (D6029_16155, A0A3A5JME9), galE (D6029_09425, A0A3A5JZK5)
  UDP-alpha-D-glucose = UDP-alpha-D-galactose [RHEA:22168]
